MapMan bin: Protein homeostasis > ubiquitin-proteasome system > ubiquitin-fold protein conjugation > HUB conjugation
Species: Beta vulgaris subsp. vulgaris
Database: MapMan bin assignment (MapMan store resource 534)
Identifier: 19.2.2.4
Parent bin: Protein homeostasis > ubiquitin-proteasome system > ubiquitin-fold protein conjugation
Child terms with annotated genes: Protein homeostasis > ubiquitin-proteasome system > ubiquitin-fold protein conjugation > HUB conjugation > ubiquitin-fold protein (HUB) (2)

Protein homeostasis > ubiquitin-proteasome system > ubiquitin-fold protein conjugation > HUB conjugation > ubiquitin-fold protein (HUB) (2):
- bv6_133450_shpp
- bv9_207790_zxsx
